Organism: Homo sapiens
Evidence: text mining, prediction, high-throughput screens or automatic expansion of pathway diagrams; not curated as such by hand

Text-mined or predicted regulation:
1. E2F4 (Transcription factor E2F4) regulates transcription of [this gene product] [HTRIdb, ReMap, DoRothEA confidence D; PMID 17531812]
2. Transcription factors without a cited paper, each regulates transcription of [this gene product]: CEBPA, CTCF, ETS1, FOS, FOXP1, HNF4A, TFAP2C, ZNF263 [PAZAR, DoRothEA confidence D]; E2F1, E2F6, EGR1, MAX [ENCODE-distal]; E2F5, NFYA, NRF1, SREBF1, ZNF197 [ReMap, DoRothEA confidence D]; SIX5 [ARACNe-GTEx, ENCODE-proximal, ReMap, DoRothEA confidence C]

Target: MAMSTR
Identifier: Q6ZN01
Protein name: MEF2-activating motif and SAP domain-containing transcriptional regulator